Organism: Rattus norvegicus (translated from human by orthology)
Modification: phosphorylation
Evidence: text mining, prediction, high-throughput screens or automatic expansion of pathway diagrams; not curated as such by hand; the effect may be indirect

Proteins and sites reported downstream:
1. Stk11: Ser431 [REACH; PMID 17482549]

Upstream protein: Strada